# Citrate cycle (TCA cycle) - Sphingomonas taxi
KEGG pathway stax00020
Organism: Sphingomonas taxi (Prokaryotes > Bacteria > Alphaproteobacteria > Sphingomonas)
The steps and any description are KEGG's general ones. This genome's genes are matched to them by orthology.
Class: Metabolism > Carbohydrate metabolism

The citrate cycle (TCA cycle, Krebs cycle) is an important aerobic pathway for the final steps of the oxidation of carbohydrates and fatty acids. The cycle starts with acetyl-CoA, the activated form of acetate, derived from glycolysis and pyruvate oxidation for carbohydrates and from beta oxidation of fatty acids. The two-carbon acetyl group in acetyl-CoA is transferred to the four-carbon compound of oxaloacetate to form the six-carbon compound of citrate. In a series of reactions two carbons in citrate are oxidized to CO2 and the reaction pathway supplies NADH for use in the oxidative phosphorylation and other metabolic processes. The pathway also supplies important precursor metabolites including 2-oxoglutarate. At the end of the cycle the remaining four-carbon part is transformed back to oxaloacetate. According to the genome sequence data, many organisms seem to lack genes for the full cycle, but contain genes for specific segments.

## Citrate cycle, first carbon oxidation, oxaloacetate => 2-oxoglutarate (module M00010, complete in this genome)
1) Oxaloacetate + Acetyl-CoA <=> Citrate. Citrate + CoA <=> Acetyl-CoA + H2O + Oxaloacetate (R00351, EC 2.3.3.1). Catalysed by citrate synthase: gltA (MC45_04910).
2) Citrate <=> Isocitrate. Citrate <=> cis-Aconitate + H2O (R01325, EC 4.2.1.3). Catalysed by aconitate hydratase: MC45_05855. Then: Isocitrate <=> cis-Aconitate + H2O (R01900, EC 4.2.1.3). Catalysed by aconitate hydratase: MC45_05855. Alternatively: Citrate <=> Isocitrate (R01324, EC 4.2.1.3). Catalysed by aconitate hydratase: MC45_05855.
3) Isocitrate => 2-Oxoglutarate. Isocitrate + NADP+ <=> Oxalosuccinate + NADPH + H+ (R01899, EC 1.1.1.42). Catalysed by isocitrate dehydrogenase: MC45_04195. Then: Oxalosuccinate <=> 2-Oxoglutarate + CO2 (R00268, EC 1.1.1.42). Catalysed by isocitrate dehydrogenase: MC45_04195. Alternatively: Isocitrate + NADP+ <=> 2-Oxoglutarate + CO2 + NADPH + H+ (R00267, EC 1.1.1.42). Catalysed by isocitrate dehydrogenase: MC45_04195.

## Pyruvate oxidation, pyruvate => acetyl-CoA (module M00307, complete in this genome)
1) Pyruvate + Thiamin diphosphate => 2-(alpha-Hydroxyethyl)thiamine diphosphate. Pyruvate + Thiamin diphosphate <=> 2-(alpha-Hydroxyethyl)thiamine diphosphate + CO2 (R00014, EC 1.2.4.1). Catalysed by pyruvate dehydrogenase E1 component subunit alpha: MC45_00710; pyruvate dehydrogenase E1 component subunit beta: MC45_00715.
2) 2-(alpha-Hydroxyethyl)thiamine diphosphate + Enzyme N6-(lipoyl)lysine <=> [Dihydrolipoyllysine-residue acetyltransferase] S-acetyldihydrolipoyllysine + Thiamin diphosphate (R03270, EC 1.2.4.1). Catalysed by pyruvate dehydrogenase E1 component subunit alpha: MC45_00710; pyruvate dehydrogenase E1 component subunit beta: MC45_00715.
3) [Dihydrolipoyllysine-residue acetyltransferase] S-acetyldihydrolipoyllysine <=> Acetyl-CoA + Enzyme N6-(dihydrolipoyl)lysine. Acetyl-CoA + Enzyme N6-(dihydrolipoyl)lysine <=> CoA + [Dihydrolipoyllysine-residue acetyltransferase] S-acetyldihydrolipoyllysine (R02569, EC 2.3.1.12). Catalysed by pyruvate dehydrogenase E2 component (dihydrolipoyllysine-residue acetyltransferase): MC45_09385.
- Alternative to steps 1-3: Pyruvate => Acetyl-CoA. Pyruvate + CoA + NAD+ <=> Acetyl-CoA + CO2 + NADH + H+ (R00209, EC 1.2.1.104). Catalysed by pyruvate dehydrogenase E1 component subunit alpha: MC45_00710; pyruvate dehydrogenase E1 component subunit beta: MC45_00715; dihydrolipoyl dehydrogenase: MC45_03500, MC45_09370; pyruvate dehydrogenase E2 component (dihydrolipoyllysine-residue acetyltransferase): MC45_09385.
4) Enzyme N6-(dihydrolipoyl)lysine <=> Enzyme N6-(lipoyl)lysine. Enzyme N6-(dihydrolipoyl)lysine + NAD+ <=> Enzyme N6-(lipoyl)lysine + NADH + H+ (R07618, EC 1.8.1.4). Catalysed by dihydrolipoyl dehydrogenase: MC45_03500, MC45_09370.

## Citrate cycle (TCA cycle, Krebs cycle) (module M00009, partly present)
1) Acetyl-CoA + Oxaloacetate <=> Citrate. Reaction R00351 (gltA), as in step 1 of module M00010.
2) Citrate <=> Isocitrate. Reaction R01325 (MC45_05855), as in step 2 of module M00010. Then: Reaction R01900 (MC45_05855), as in step 2 of module M00010. Alternatively: Reaction R01324 (MC45_05855), as in step 2 of module M00010.
3) Isocitrate => 2-Oxoglutarate. Reaction R01899 (MC45_04195), as in step 3 of module M00010. Then: Reaction R00268 (MC45_04195), as in step 3 of module M00010. Alternatively: Reaction R00267 (MC45_04195), as in step 3 of module M00010.
4) 2-Oxoglutarate + Enzyme N6-(lipoyl)lysine => [Dihydrolipoyllysine-residue succinyltransferase] S-succinyldihydrolipoyllysine. 2-Oxoglutarate + Thiamin diphosphate <=> 3-Carboxy-1-hydroxypropyl-ThPP + CO2 (R00621, EC 1.2.4.2). Catalysed by 2-oxoglutarate dehydrogenase E1 component: sucA (MC45_03515). Then: 3-Carboxy-1-hydroxypropyl-ThPP + Enzyme N6-(lipoyl)lysine <=> [Dihydrolipoyllysine-residue succinyltransferase] S-succinyldihydrolipoyllysine + Thiamin diphosphate (R03316, EC 1.2.4.2). Catalysed by 2-oxoglutarate dehydrogenase E1 component: sucA. Alternatively: 2-Oxoglutarate + Enzyme N6-(lipoyl)lysine <=> [Dihydrolipoyllysine-residue succinyltransferase] S-succinyldihydrolipoyllysine + CO2 (R01700, EC 1.2.4.2). Catalysed by 2-oxoglutarate dehydrogenase E1 component: sucA.
5) [Dihydrolipoyllysine-residue succinyltransferase] S-succinyldihydrolipoyllysine <=> Succinyl-CoA + Enzyme N6-(dihydrolipoyl)lysine. Reaction R02570. No gene is listed for this step.
6) Enzyme N6-(dihydrolipoyl)lysine <=> Enzyme N6-(lipoyl)lysine. Reaction R07618 (MC45_03500, MC45_09370), as in step 4 of module M00307.
7) Succinyl-CoA <=> Succinate. ATP + Succinate + CoA <=> ADP + Orthophosphate + Succinyl-CoA (R00405, EC 6.2.1.5). Catalysed by succinyl-CoA synthetase alpha subunit: MC45_03520; succinyl-CoA synthetase beta subunit: sucC (MC45_13560).
8) Succinate <=> Fumarate. Quinone + Succinate <=> Hydroquinone + Fumarate (R02164, EC 1.3.5.1). Catalysed by succinate dehydrogenase flavoprotein subunit: MC45_11010; succinate dehydrogenase iron-sulfur subunit: MC45_03545; succinate dehydrogenase cytochrome b subunit: MC45_11020; succinate dehydrogenase membrane anchor subunit: MC45_11015.
9) Fumarate <=> (S)-Malate. (S)-Malate <=> Fumarate + H2O (R01082, EC 4.2.1.2). Catalysed by fumarate hydratase, class I: MC45_12220; fumarate hydratase, class II: MC45_10755.
10) (S)-Malate => Oxaloacetate. (S)-Malate + NAD+ <=> Oxaloacetate + NADH + H+ (R00342, EC 1.1.1.37). Catalysed by malate dehydrogenase: MC45_03530. Alternatively: (S)-Malate + Quinone <=> Oxaloacetate + Hydroquinone (R00361, EC 1.1.5.4). Catalysed by malate dehydrogenase (quinone): MC45_16860.

## Further reactions
- Oxaloacetate => Phosphoenolpyruvate. ATP + Oxaloacetate <=> ADP + Phosphoenolpyruvate + CO2 (R00341, EC 4.1.1.49). Catalysed by phosphoenolpyruvate carboxykinase (ATP): MC45_02900.

## Compounds on the reference map, across all species
Pyruvate; Acetyl-CoA; 2-Oxoglutarate; Oxaloacetate; Succinate; Thiamin diphosphate; Phosphoenolpyruvate; Succinyl-CoA; Fumarate; (S)-Malate; Citrate; Isocitrate; cis-Aconitate; 2-(alpha-Hydroxyethyl)thiamine diphosphate; Oxalosuccinate; 3-Carboxy-1-hydroxypropyl-ThPP; Enzyme N6-(lipoyl)lysine; Enzyme N6-(dihydrolipoyl)lysine; [Dihydrolipoyllysine-residue succinyltransferase] S-succinyldihydrolipoyllysine; [Dihydrolipoyllysine-residue acetyltransferase] S-acetyldihydrolipoyllysine

## Modules complete in this genome
- Citrate cycle, first carbon oxidation, oxaloacetate => 2-oxoglutarate (M00010)
- Gluconeogenesis, oxaloacetate => fructose-6P (M00003)
- Pyruvate oxidation, pyruvate => acetyl-CoA (M00307)

## Related pathways
- Glycolysis / Gluconeogenesis; Ascorbate and aldarate metabolism; Fatty acid biosynthesis; Fatty acid degradation; Oxidative phosphorylation; Arginine biosynthesis; Alanine, aspartate and glutamate metabolism; Valine, leucine and isoleucine degradation; Tyrosine metabolism; D-Amino acid metabolism; Glyoxylate and dicarboxylate metabolism
